Spermidine biosynthesis in Sphingobacterium puteale

Class: Amine and polyamine biosynthesis. Proteins placed by automatic annotation (unreviewed entries).

Sub-pathway: spermidine from putrescine
Step 1 of 1: spermidine synthase (EC 2.5.1.16). Genes: speE (D7322_10470, A0A420VZL0)
  S-adenosyl 3-(methylsulfanyl)propylamine + putrescine = S-methyl-5'-thioadenosine + spermidine + H(+) [RHEA:12721]
